EMBL GEMs Suttonella ornithocola CCUG 49457: Transport, Inner Membrane
Organism: Suttonella ornithocola CCUG 49457
91 reactions and 44 genes.
The model file names no subsystems; reactions are grouped by the subsystem or pathway that their identifiers have in BiGG, VMH, KEGG or MetaCyc, so a group may be only a fragment of its pathway.

- 1,2-Diacyl-sn-glycerol (dihexadec-9-enoyl, n-C16:1) [periplasm] -> 1,2-Diacyl-sn-glycerol (dihexadec-9-enoyl, n-C16:1) [cytosol]. 1,2 diacylglycerol transport via flipping (periplasm to cytoplasm, n-C16:1), no gene assigned.
- 1,2-Diacyl-sn-glycerol (dioctadec-11-enoyl, n-C18:1) [periplasm] -> 1,2-Diacyl-sn-glycerol (dioctadec-11-enoyl, n-C18:1) [cytosol]. 1,2 diacylglycerol transport via flipping (periplasm to cytoplasm, n-C18:1), no gene assigned.
- 2-Acyl-sn-glycero-3-phosphoethanolamine (n-C14:1) [periplasm] -> 2-Acyl-sn-glycero-3-phosphoethanolamine (n-C14:1) [cytosol]. 2-Acyl-sn-glycero-3-phosphoethanolamine (n-C14:1) transporter via facilitated diffusion (periplasm), no gene assigned.
- H+ [periplasm] + 3,4-Dihydroxybenzoate [periplasm] <-> H+ [cytosol] + 3,4-Dihydroxybenzoate [cytosol]. 3,4DHBZ1t LPAREN pp RPAREN, encoded by WP_072576298.1.
- N-Acetylneuraminate [periplasm] + H+ [periplasm] -> N-Acetylneuraminate [cytosol] + H+ [cytosol]. N-acetylneuraminate proton symport (periplasm), encoded by WP_072576481.1.
- Adenosine [periplasm] + H+ [periplasm] <-> Adenosine [cytosol] + H+ [cytosol]. Adenosine transport in via proton symport (periplasm), no gene assigned.
- ATP [cytosol] + H2O [cytosol] + D-Alanyl-D-alanine [periplasm] -> ADP [cytosol] + D-Alanyl-D-alanine [cytosol] + H+ [cytosol] + Phosphate [cytosol]. D-alanyl-D-alanine (DalaDala) transport via ABC system (periplasm), no gene assigned.
- Phosphoenolpyruvate [cytosol] + L-Ascorbate [periplasm] -> L-ascorbate-6-phosphate [cytosol] + Pyruvate [cytosol]. L-ascorbate transport via PEP:Pyr PTS (periplasm), encoded by WP_072575943.1 and WP_072575944.1 and WP_072577076.1 and WP_072577077.1 and WP_084601651.1.
- L-Asparagine [periplasm] + H+ [periplasm] <-> L-Asparagine [cytosol] + H+ [cytosol]. L-asparagine reversible transport via proton symport (periplasm), no gene assigned.
- ATP [cytosol] + H2O [cytosol] + L-Aspartate [periplasm] -> ADP [cytosol] + L-Aspartate [cytosol] + H+ [cytosol] + Phosphate [cytosol]. L-aspartate transport via ABC system (periplasm) (EC 3.6.3.21), encoded by WP_072576260.1 and WP_072576261.1 and WP_072577074.1 and WP_084601646.1.
- L-Aspartate [periplasm] + H+ [periplasm] -> L-Aspartate [cytosol] + H+ [cytosol]. L-aspartate transport in via proton symport (periplasm), encoded by WP_072576812.1.
- Choline [periplasm] + H+ [periplasm] -> Choline [cytosol] + H+ [cytosol]. Choline transport via proton symport (periplasm), encoded by WP_072577452.1.
- CO2 [periplasm] <-> CO2 [cytosol]. CO2 transporter via diffusion (periplasm), spontaneous (no gene).
- ATP [cytosol] + H2O [cytosol] + Cu2+ [periplasm] -> ADP [cytosol] + Cu2+ [cytosol] + H+ [cytosol] + Phosphate [cytosol]. Copper transport via ABC system (periplasm) (EC 3.6.3.4), no gene assigned.
- Cytidine [periplasm] + H+ [periplasm] <-> Cytidine [cytosol] + H+ [cytosol]. Cytidine transport in via proton symport (periplasm), no gene assigned.
- D-Alanine [periplasm] + H+ [periplasm] -> D-Alanine [cytosol] + H+ [cytosol]. D-alanine transport in via proton symport (periplasm), no gene assigned.
- Ethanol [periplasm] <-> Ethanol [cytosol]. Ethanol reversible transport via diffusion (periplasm), spontaneous (no gene).
- GTP [cytosol] + H2O [cytosol] + Fe2+ [periplasm] -> Fe2+ [cytosol] + GDP [cytosol] + H+ [cytosol] + Phosphate [cytosol]. Iron (II) transport via ABC system (GTP) (periplasm), encoded by WP_072575595.1.
- GTP [cytosol] + H2O [cytosol] + Fe3+ [periplasm] -> Fe3+ [cytosol] + GDP [cytosol] + H+ [cytosol] + Phosphate [cytosol]. Iron (III) transport via ABC system (GTP) (periplasm), encoded by WP_072575595.1.
- Enterochelin [cytosol] + H+ [periplasm] -> H+ [cytosol] + Enterochelin [periplasm]. Enterochelin transport (secretion), no gene assigned.
- Formate [cytosol] -> Formate [periplasm]. Formate transport via diffusion (cytoplasm to periplasm), no gene assigned.
- Phosphoenolpyruvate [cytosol] + D-Fructose [periplasm] -> D-Fructose 6-phosphate [cytosol] + Pyruvate [cytosol]. Fructose transport via PEP:Pyr PTS (f6p generating) (periplasm), encoded by (WP_072576386.1 and WP_072576387.1 and WP_072576388.1 and WP_072577076.1) or (WP_072576386.1 and WP_072576387.1 and WP_072576388.1 and WP_072577076.1 and WP_072577077.1).
- D-Galacturonate [periplasm] + H+ [periplasm] <-> D-Galacturonate [cytosol] + H+ [cytosol]. D-galacturonate transport via proton symport, reversible (periplasm), encoded by WP_072576624.1.
- D-Gluconate [periplasm] + H+ [periplasm] <-> D-Gluconate [cytosol] + H+ [cytosol]. D-gluconate transport via proton symport, reversible (periplasm), encoded by WP_084601763.1.
- Phosphoenolpyruvate [cytosol] + D-Glucose [periplasm] -> D-Glucose 6-phosphate [cytosol] + Pyruvate [cytosol]. D-glucose transport via PEP:Pyr PTS (periplasm), encoded by (WP_072576386.1 and WP_072576387.1 and WP_072576388.1 and WP_072577076.1) or (WP_072576386.1 and WP_072576387.1 and WP_072576388.1 and WP_072577076.1 and WP_072577077.1).
- D-Glucuronate [periplasm] + H+ [periplasm] <-> D-Glucuronate [cytosol] + H+ [cytosol]. D-glucuronate transport via proton symport, reversible (periplasm), encoded by WP_072576624.1.
- ATP [cytosol] + H2O [cytosol] + L-Glutamate [periplasm] -> ADP [cytosol] + L-Glutamate [cytosol] + H+ [cytosol] + Phosphate [cytosol]. L-glutamate transport via ABC system (periplasm) (EC 3.6.3.21), encoded by WP_072576260.1 and WP_072576261.1 and WP_072577074.1 and WP_084601646.1.
- L-Glutamate [periplasm] + H+ [periplasm] <-> L-Glutamate [cytosol] + H+ [cytosol]. L-glutamate transport via proton symport, reversible (periplasm), encoded by WP_072576812.1.
- Phosphate [cytosol] + Glycerol 3-phosphate [periplasm] -> Glycerol 3-phosphate [cytosol] + Phosphate [periplasm]. Glycerol-3-phosphate : phosphate antiporter (periplasm), encoded by WP_072577069.1.
- Glycolate [periplasm] + H+ [periplasm] <-> Glycolate [cytosol] + H+ [cytosol]. Glycolate transport via proton symport, reversible (periplasm), encoded by WP_072576524.1.
- Glycerol [cytosol] <-> Glycerol [periplasm]. Glycerol transport via channel (periplasm), spontaneous (no gene).
- Guanosine [periplasm] + H+ [periplasm] -> Guanosine [cytosol] + H+ [cytosol]. Guanosine transport in via proton symport (periplasm), no gene assigned.
- H2O [periplasm] <-> H2O [cytosol]. H2O transport via diffusion (periplasm), spontaneous (no gene).
- H2 [periplasm] <-> H2 [cytosol]. Hydrogen transport diffusion (periplasm), spontaneous (no gene).
- ATP [cytosol] + H2O [cytosol] + L-Histidine [periplasm] -> ADP [cytosol] + H+ [cytosol] + L-Histidine [cytosol] + Phosphate [cytosol]. L-histidine transport via ABC system (periplasm) (EC 3.6.3.21), encoded by (WP_072575581.1 and WP_072576603.1 and WP_072576604.1 and WP_072576606.1) or (WP_072576260.1 and WP_072576261.1 and WP_072577074.1 and WP_084601646.1).
- H+ [periplasm] + L-Histidine [periplasm] <-> H+ [cytosol] + L-Histidine [cytosol]. L-histidine reversible transport via proton symport (periplasm), no gene assigned.
- ATP [cytosol] + H2O [cytosol] + L-Isoleucine [periplasm] -> ADP [cytosol] + H+ [cytosol] + L-Isoleucine [cytosol] + Phosphate [cytosol]. L-isoleucine transport via ABC system (periplasm), encoded by WP_072576260.1 and WP_072576261.1 and WP_072577074.1 and WP_084601646.1.
- ATP [cytosol] + H2O [cytosol] + KDO(2)-lipid IV(A) [cytosol] -> ADP [cytosol] + H+ [cytosol] + Phosphate [cytosol] + KDO(2)-lipid IV(A) [periplasm]. KDO(2)-lipid IV A transport via ABC system (periplasm), encoded by WP_072576657.1.
- ATP [cytosol] + H2O [cytosol] + L-Leucine [periplasm] -> ADP [cytosol] + H+ [cytosol] + L-Leucine [cytosol] + Phosphate [cytosol]. L-leucine transport via ABC system (periplasm), encoded by WP_072576260.1 and WP_072576261.1 and WP_072577074.1 and WP_084601646.1.
- L-Lysine [cytosol] + H+ [periplasm] -> H+ [cytosol] + L-Lysine [periplasm]. L-lysine transport out via proton antiport (cytoplasm to periplasm), encoded by WP_072575473.1.
- Melibiose [cytosol] + H+ [periplasm] -> H+ [cytosol] + Melibiose [periplasm]. Melibiose transport in via antiport (periplasm), no gene assigned.
- Methanol [periplasm] <-> Methanol [cytosol]. Methanol reversible transport via diffusion (periplasm), spontaneous (no gene).
- ATP [cytosol] + H2O [cytosol] + L-Methionine [periplasm] -> ADP [cytosol] + H+ [cytosol] + L-Methionine [cytosol] + Phosphate [cytosol]. L-methionine transport via ABC system (periplasm), encoded by (WP_072576272.1 and WP_072576273.1) or (WP_072576271.1 and WP_072576272.1 and WP_072576273.1) or (WP_072576260.1 and WP_072576261.1 and WP_072577074.1 and WP_084601646.1).
- H+ [periplasm] + Mn2+ [periplasm] -> H+ [cytosol] + Mn2+ [cytosol]. Manganese (Mn+2) transport in via proton symport (periplasm), no gene assigned.
- ATP [cytosol] + H2O [cytosol] + 1,2-didodecanoyl-sn-glycerol 3-phosphate [cytosol] -> ADP [cytosol] + H+ [cytosol] + Phosphate [cytosol] + 1,2-didodecanoyl-sn-glycerol 3-phosphate [periplasm]. Phosphatidate transport via ABC system (n-C12:0, periplasm), encoded by WP_072576657.1.
- ATP [cytosol] + H2O [cytosol] + 1,2-ditetradecanoyl-sn-glycerol 3-phosphate [cytosol] -> ADP [cytosol] + H+ [cytosol] + Phosphate [cytosol] + 1,2-ditetradecanoyl-sn-glycerol 3-phosphate [periplasm]. Phosphatidate transport via ABC system (n-C14:0, periplasm), encoded by WP_072576657.1.
- ATP [cytosol] + H2O [cytosol] + 1,2-ditetradec-7-enoyl-sn-glycerol 3-phosphate [cytosol] -> ADP [cytosol] + H+ [cytosol] + Phosphate [cytosol] + 1,2-ditetradec-7-enoyl-sn-glycerol 3-phosphate [periplasm]. Phosphatidate transport via ABC system (n-C14:1, periplasm), encoded by WP_072576657.1.
- ATP [cytosol] + H2O [cytosol] + 1,2-dihexadecanoyl-sn-glycerol 3-phosphate [cytosol] -> ADP [cytosol] + H+ [cytosol] + Phosphate [cytosol] + 1,2-dihexadecanoyl-sn-glycerol 3-phosphate [periplasm]. Phosphatidate transport via ABC system (n-C16:0, periplasm), encoded by WP_072576657.1.
- ATP [cytosol] + H2O [cytosol] + 1,2-dihexadec-9-enoyl-sn-glycerol 3-phosphate [cytosol] -> ADP [cytosol] + H+ [cytosol] + Phosphate [cytosol] + 1,2-dihexadec-9-enoyl-sn-glycerol 3-phosphate [periplasm]. Phosphatidate transport via ABC system (n-C16:1, periplasm), encoded by WP_072576657.1.
- ATP [cytosol] + H2O [cytosol] + 1,2-dioctadecanoyl-sn-glycerol 3-phosphate [cytosol] -> ADP [cytosol] + H+ [cytosol] + Phosphate [cytosol] + 1,2-dioctadecanoyl-sn-glycerol 3-phosphate [periplasm]. Phosphatidate transport via ABC system (n-C18:0, periplasm), encoded by WP_072576657.1.
- ATP [cytosol] + H2O [cytosol] + 1,2-dioctadec-11-enoyl-sn-glycerol 3-phosphate [cytosol] -> ADP [cytosol] + H+ [cytosol] + Phosphate [cytosol] + 1,2-dioctadec-11-enoyl-sn-glycerol 3-phosphate [periplasm]. Phosphatidate transport via ABC system (n-C18:1, periplasm), encoded by WP_072576657.1.
- Sodium [periplasm] + Phenylacetic acid [periplasm] <-> Sodium [cytosol] + Phenylacetic acid [cytosol]. Phenylacetic acid transport via sodium symport MSF, no gene assigned.
- ATP [cytosol] + H2O [cytosol] + Phosphatidylethanolamine (didodecanoyl, n-C12:0) [cytosol] -> ADP [cytosol] + H+ [cytosol] + Phosphate [cytosol] + Phosphatidylethanolamine (didodecanoyl, n-C12:0) [periplasm]. Phosphatidylethanolamine transport via ABC system (n-C12:0, periplasm), encoded by WP_072576657.1.
- ATP [cytosol] + H2O [cytosol] + Phosphatidylethanolamine (ditetradecanoyl, n-C14:0) [cytosol] -> ADP [cytosol] + H+ [cytosol] + Phosphate [cytosol] + Phosphatidylethanolamine (ditetradecanoyl, n-C14:0) [periplasm]. Phosphatidylethanolamine transport via ABC system (n-C14:0, periplasm), encoded by WP_072576657.1.
- ATP [cytosol] + H2O [cytosol] + Phosphatidylethanolamine (ditetradec-7-enoyl, n-C14:1) [cytosol] -> ADP [cytosol] + H+ [cytosol] + Phosphate [cytosol] + Phosphatidylethanolamine (ditetradec-7-enoyl, n-C14:1) [periplasm]. Phosphatidylethanolamine transport via ABC system (n-C14:1, periplasm), encoded by WP_072576657.1.
- ATP [cytosol] + H2O [cytosol] + Phosphatidylethanolamine (dihexadecanoyl, n-C16:0) [cytosol] -> ADP [cytosol] + H+ [cytosol] + Phosphate [cytosol] + Phosphatidylethanolamine (dihexadecanoyl, n-C16:0) [periplasm]. Phosphatidylethanolamine transport via ABC system (n-C16:0, periplasm), encoded by WP_072576657.1.
- ATP [cytosol] + H2O [cytosol] + Phosphatidylethanolamine (dihexadec-9enoyl, n-C16:1) [cytosol] -> ADP [cytosol] + H+ [cytosol] + Phosphate [cytosol] + Phosphatidylethanolamine (dihexadec-9enoyl, n-C16:1) [periplasm]. Phosphatidylethanolamine transport via ABC system (n-C16:1, periplasm), encoded by WP_072576657.1.
- ATP [cytosol] + H2O [cytosol] + Phosphatidylethanolamine (dioctadecanoyl, n-C18:0) [cytosol] -> ADP [cytosol] + H+ [cytosol] + Phosphate [cytosol] + Phosphatidylethanolamine (dioctadecanoyl, n-C18:0) [periplasm]. Phosphatidylethanolamine transport via ABC system (n-C18:0, periplasm), encoded by WP_072576657.1.
- ATP [cytosol] + H2O [cytosol] + Phosphatidylethanolamine (dioctadec-11-enoyl, n-C18:1) [cytosol] -> ADP [cytosol] + H+ [cytosol] + Phosphate [cytosol] + Phosphatidylethanolamine (dioctadec-11-enoyl, n-C18:1) [periplasm]. Phosphatidylethanolamine transport via ABC system (n-C18:1, periplasm), encoded by WP_072576657.1.
- ATP [cytosol] + H2O [cytosol] + Phosphatidylglycerol (didodecanoyl, n-C12:0) [cytosol] -> ADP [cytosol] + H+ [cytosol] + Phosphate [cytosol] + Phosphatidylglycerol (didodecanoyl, n-C12:0) [periplasm]. Phosphatidylglycerol transport via ABC system (n-C12:0, periplasm), encoded by WP_072576657.1.
- ATP [cytosol] + H2O [cytosol] + Phosphatidylglycerol (ditetradecanoyl, n-C14:0) [cytosol] -> ADP [cytosol] + H+ [cytosol] + Phosphate [cytosol] + Phosphatidylglycerol (ditetradecanoyl, n-C14:0) [periplasm]. Phosphatidylglycerol transport via ABC system (n-C14:0, periplasm), encoded by WP_072576657.1.
- ATP [cytosol] + H2O [cytosol] + Phosphatidylglycerol (ditetradec-7-enoyl, n-C14:1) [cytosol] -> ADP [cytosol] + H+ [cytosol] + Phosphate [cytosol] + Phosphatidylglycerol (ditetradec-7-enoyl, n-C14:1) [periplasm]. Phosphatidylglycerol transport via ABC system (n-C14:1, periplasm), encoded by WP_072576657.1.
- ATP [cytosol] + H2O [cytosol] + Phosphatidylglycerol (dihexadecanoyl, n-C16:0) [cytosol] -> ADP [cytosol] + H+ [cytosol] + Phosphate [cytosol] + Phosphatidylglycerol (dihexadecanoyl, n-C16:0) [periplasm]. Phosphatidylglycerol transport via ABC system (n-C16:0, periplasm), encoded by WP_072576657.1.
- ATP [cytosol] + H2O [cytosol] + Phosphatidylglycerol (dihexadec-9-enoyl, n-C16:1) [cytosol] -> ADP [cytosol] + H+ [cytosol] + Phosphate [cytosol] + Phosphatidylglycerol (dihexadec-9-enoyl, n-C16:1) [periplasm]. Phosphatidylglycerol transport via ABC system (n-C16:1, periplasm), encoded by WP_072576657.1.
- ATP [cytosol] + H2O [cytosol] + Phosphatidylglycerol (dioctadecanoyl, n-C18:0) [cytosol] -> ADP [cytosol] + H+ [cytosol] + Phosphate [cytosol] + Phosphatidylglycerol (dioctadecanoyl, n-C18:0) [periplasm]. Phosphatidylglycerol transport via ABC system (n-C18:0, periplasm), encoded by WP_072576657.1.
- ATP [cytosol] + H2O [cytosol] + Phosphatidylglycerol (dioctadec-11-enoyl, n-C18:1) [cytosol] -> ADP [cytosol] + H+ [cytosol] + Phosphate [cytosol] + Phosphatidylglycerol (dioctadec-11-enoyl, n-C18:1) [periplasm]. Phosphatidylglycerol transport via ABC system (n-C18:1, periplasm), encoded by WP_072576657.1.
- ATP [cytosol] + H2O [cytosol] + Phosphatidylglycerophosphate (didodecanoyl, n-C12:0) [cytosol] -> ADP [cytosol] + H+ [cytosol] + Phosphate [cytosol] + Phosphatidylglycerophosphate (didodecanoyl, n-C12:0) [periplasm]. Phosphatidylglycerophosphate transport via ABC system (n-C12:0, periplasm), encoded by WP_072576657.1.
- ATP [cytosol] + H2O [cytosol] + Phosphatidylglycerophosphate (ditetradecanoyl, n-C14:0) [cytosol] -> ADP [cytosol] + H+ [cytosol] + Phosphate [cytosol] + Phosphatidylglycerophosphate (ditetradecanoyl, n-C14:0) [periplasm]. Phosphatidylglycerophosphate transport via ABC system (n-C14:0, periplasm), encoded by WP_072576657.1.
- ATP [cytosol] + H2O [cytosol] + Phosphatidylglycerophosphate (ditetradec-7-enoyl, n-C14:1) [cytosol] -> ADP [cytosol] + H+ [cytosol] + Phosphate [cytosol] + Phosphatidylglycerophosphate (ditetradec-7-enoyl, n-C14:1) [periplasm]. Phosphatidylglycerophosphate transport via ABC system (n-C14:1, periplasm), encoded by WP_072576657.1.
- ATP [cytosol] + H2O [cytosol] + Phosphatidylglycerophosphate (dihexadecanoyl, n-C16:0) [cytosol] -> ADP [cytosol] + H+ [cytosol] + Phosphate [cytosol] + Phosphatidylglycerophosphate (dihexadecanoyl, n-C16:0) [periplasm]. Phosphatidylglycerophosphate transport via ABC system (n-C16:0, periplasm), encoded by WP_072576657.1.
- ATP [cytosol] + H2O [cytosol] + Phosphatidylglycerophosphate (dihexadec-9-enoyl, n-C16:1) [cytosol] -> ADP [cytosol] + H+ [cytosol] + Phosphate [cytosol] + Phosphatidylglycerophosphate (dihexadec-9-enoyl, n-C16:1) [periplasm]. Phosphatidylglycerophosphate transport via ABC system (n-C16:1, periplasm), encoded by WP_072576657.1.
- ATP [cytosol] + H2O [cytosol] + Phosphatidylglycerophosphate (dioctadecanoyl, n-C18:0) [cytosol] -> ADP [cytosol] + H+ [cytosol] + Phosphate [cytosol] + Phosphatidylglycerophosphate (dioctadecanoyl, n-C18:0) [periplasm]. Phosphatidylglycerophosphate transport via ABC system (n-C18:0, periplasm), encoded by WP_072576657.1.
- ATP [cytosol] + H2O [cytosol] + Phosphatidylglycerophosphate (dioctadec-11-enoyl, n-C18:1) [cytosol] -> ADP [cytosol] + H+ [cytosol] + Phosphate [cytosol] + Phosphatidylglycerophosphate (dioctadec-11-enoyl, n-C18:1) [periplasm]. Phosphatidylglycerophosphate transport via ABC system (n-C18:1, periplasm), encoded by WP_072576657.1.
- ATP [cytosol] + H2O [cytosol] + Protoheme [cytosol] -> ADP [cytosol] + H+ [cytosol] + Phosphate [cytosol] + Protoheme [periplasm]. Protoheme transport via ABC system (periplasm) (EC 3.6.3.41), encoded by WP_072575640.1 and WP_072575641.1 and WP_072575642.1.
- Sodium [periplasm] + Propionate (n-C3:0) [periplasm] -> Sodium [cytosol] + Propionate (n-C3:0) [cytosol]. Na+/Propionate symporter (periplasm), encoded by WP_084601599.1.
- ATP [cytosol] + H2O [cytosol] + L-Proline [periplasm] -> ADP [cytosol] + H+ [cytosol] + Phosphate [cytosol] + L-Proline [cytosol]. L-proline transport via ABC system (periplasm), encoded by WP_072576260.1 and WP_072576261.1 and WP_072577074.1 and WP_084601646.1.
- H+ [periplasm] + L-Proline [periplasm] <-> H+ [cytosol] + L-Proline [cytosol]. L-proline reversible transport via proton symport (periplasm), no gene assigned.
- ATP [cytosol] + H2O [cytosol] + L-Prolinylglycine [periplasm] -> ADP [cytosol] + H+ [cytosol] + Phosphate [cytosol] + L-Prolinylglycine [cytosol]. L-Prolinylglycine (Pro-Gly) transport via ABC system (periplasm), no gene assigned.
- Sodium [periplasm] + L-Proline [periplasm] -> Sodium [cytosol] + L-Proline [cytosol]. Na+/Proline-L symporter (periplasm), encoded by WP_084601599.1.
- ATP [cytosol] + H2O [cytosol] + Putrescine [periplasm] -> ADP [cytosol] + H+ [cytosol] + Phosphate [cytosol] + Putrescine [cytosol]. Putrescine transport via ABC system (periplasm) (EC 3.6.3.31), encoded by WP_072575874.1.
- ATP [cytosol] + H2O [cytosol] + D-Ribose [periplasm] -> ADP [cytosol] + H+ [cytosol] + Phosphate [cytosol] + D-Ribose [cytosol]. D-ribose transport via ABC system (periplasm) (EC 3.6.3.17), encoded by WP_072576024.1 and WP_072576025.1 and WP_072576026.1 and WP_072576028.1.
- Sodium [periplasm] + L-Serine [periplasm] -> Sodium [cytosol] + L-Serine [cytosol]. L-serine via sodium symport (periplasm), encoded by WP_072577371.1.
- Sodium [periplasm] + L-Threonine [periplasm] -> Sodium [cytosol] + L-Threonine [cytosol]. L-threonine  via sodium symport (periplasm), encoded by WP_072577371.1.
- H+ [periplasm] + L-Tryptophan [periplasm] <-> H+ [cytosol] + L-Tryptophan [cytosol]. L-tryptophan reversible transport via proton symport (periplasm), encoded by WP_084601788.1.
- H+ [periplasm] + 4-Hydroxybenzoate [periplasm] <-> 4-Hydroxybenzoate [cytosol] + H+ [cytosol]. UHBZ1t LPAREN pp RPAREN, encoded by WP_072576298.1.
- H+ [periplasm] + Uridine [periplasm] <-> H+ [cytosol] + Uridine [cytosol]. Uridine transport in via proton symport (periplasm), no gene assigned.
- ATP [cytosol] + H2O [cytosol] + L-Valine [periplasm] -> ADP [cytosol] + H+ [cytosol] + Phosphate [cytosol] + L-Valine [cytosol]. L-valine transport via ABC system (periplasm), encoded by WP_072576260.1 and WP_072576261.1 and WP_072577074.1 and WP_084601646.1.
- ATP [cytosol] + H2O [cytosol] + L-Arginine [periplasm] -> ADP [cytosol] + L-Arginine [cytosol] + H+ [cytosol] + Phosphate [cytosol]. L-arginine transport via ABC system (periplasm) (EC 3.6.3.21), encoded by WP_072576260.1 and WP_072576261.1 and WP_072577074.1 and WP_084601646.1.
- L-Arginine [cytosol] + H+ [periplasm] -> H+ [cytosol] + L-Arginine [periplasm]. L-arginine transport out via proton antiport (cytoplasm to periplasm), encoded by WP_072575473.1.
- H+ [cytosol] + Indole [cytosol] -> H+ [periplasm] + Indole [periplasm]. Indole transport via proton symport, irreversible (periplasm), encoded by WP_072576976.1 or (WP_072576975.1 and WP_072576976.1) or (WP_072576975.1 and WP_072576976.1 and WP_084601675.1).
- H+ [periplasm] + Indole [periplasm] <-> H+ [cytosol] + Indole [cytosol]. Indole transport via proton symport, reversible (periplasm), encoded by WP_084601788.1.

Genes: WP_072576298.1, WP_072576481.1, WP_072576260.1, WP_072576261.1, WP_072577074.1, WP_084601646.1, WP_072575473.1, WP_072575943.1, WP_072575944.1, WP_072577076.1, WP_072577077.1, WP_084601651.1, WP_072576812.1, WP_072577452.1, WP_072575595.1, WP_072576386.1, WP_072576387.1, WP_072576388.1, WP_072576624.1, WP_084601763.1, WP_072577069.1, WP_072576524.1, WP_072575581.1, WP_072576603.1, WP_072576604.1, WP_072576606.1, WP_072576976.1, WP_072576975.1, WP_084601675.1, WP_084601788.1, WP_072576657.1, WP_072576272.1, WP_072576273.1, WP_072576271.1, WP_072575640.1, WP_072575641.1, WP_072575642.1, WP_084601599.1, WP_072575874.1, WP_072576024.1, WP_072576025.1, WP_072576026.1, WP_072576028.1, WP_072577371.1